Pathway: Fatty acid elongation - Ips typographus (European spruce bark beetle)
KEGG pathway ity00062
Organism: Ips typographus (European spruce bark beetle)
Genes are placed on KEGG's reference pathway by orthology. The organism may not use every step.
Only part of this genome's gene assignments is listed here.
Class: Metabolism > Lipid metabolism

Fatty acid elongation in mitochondria (module M00085, partly present)
1. Acyl-CoA + Acetyl-CoA => 3-Oxoacyl-CoA. Acyl-CoA + Acetyl-CoA <=> CoA + 3-Oxoacyl-CoA (R00391, EC 2.3.1.16). Catalysed by acetyl-CoA acyltransferase 2: yip2 (145729601).
2. 3-Oxoacyl-CoA <=> (3S)-3-Hydroxyacyl-CoA. Reaction R01778.
3. (3S)-3-Hydroxyacyl-CoA <=> trans-2,3-Dehydroacyl-CoA. Reaction R02685.
4. trans-2,3-Dehydroacyl-CoA => Acyl-CoA. Acyl-CoA + NADP+ <=> trans-2,3-Dehydroacyl-CoA + NADPH + H+ (R07162, EC 1.3.1.38). Catalysed by mitochondrial enoyl-[acyl-carrier protein] reductase / trans-2-enoyl-CoA reductase: 145740020.
5. From the substrate of step 1: Butanoyl-CoA + Acetyl-CoA => 3-Oxohexanoyl-CoA. Acetyl-CoA + Butanoyl-CoA <=> CoA + 3-Oxohexanoyl-CoA (R01177, EC 2.3.1.16). Catalysed by acetyl-CoA acyltransferase 2: yip2.
6. 3-Oxohexanoyl-CoA <=> (S)-Hydroxyhexanoyl-CoA. Reaction R04748.
7. (S)-Hydroxyhexanoyl-CoA <=> trans-Hex-2-enoyl-CoA. Reaction R04749.
8. trans-Hex-2-enoyl-CoA => Hexanoyl-CoA. trans-Hex-2-enoyl-CoA + NADPH + H+ <=> Hexanoyl-CoA + NADP+ (R06985, EC 1.3.1.38). Catalysed by mitochondrial enoyl-[acyl-carrier protein] reductase / trans-2-enoyl-CoA reductase: 145740020.
9. Hexanoyl-CoA + Acetyl-CoA => 3-Oxooctanoyl-CoA. Hexanoyl-CoA + Acetyl-CoA <=> CoA + 3-Oxooctanoyl-CoA (R04747, EC 2.3.1.16). Catalysed by acetyl-CoA acyltransferase 2: yip2.
10. 3-Oxooctanoyl-CoA <=> (S)-3-Hydroxyoctanoyl-CoA. Reaction R04745.
11. (S)-3-Hydroxyoctanoyl-CoA <=> trans-Oct-2-enoyl-CoA. Reaction R04746.
12. trans-Oct-2-enoyl-CoA => Octanoyl-CoA. Octanoyl-CoA + NADP+ <=> trans-Oct-2-enoyl-CoA + NADPH + H+ (R03776, EC 1.3.1.38). Catalysed by mitochondrial enoyl-[acyl-carrier protein] reductase / trans-2-enoyl-CoA reductase: 145740020.
13. Octanoyl-CoA + Acetyl-CoA => 3-Oxodecanoyl-CoA. Octanoyl-CoA + Acetyl-CoA <=> CoA + 3-Oxodecanoyl-CoA (R03778, EC 2.3.1.16). Catalysed by acetyl-CoA acyltransferase 2: yip2.
14. 3-Oxodecanoyl-CoA <=> (S)-Hydroxydecanoyl-CoA. Reaction R04743.
15. (S)-Hydroxydecanoyl-CoA <=> trans-Dec-2-enoyl-CoA. Reaction R04744.
16. trans-Dec-2-enoyl-CoA => Decanoyl-CoA. Decanoyl-CoA + NADP+ <=> trans-Dec-2-enoyl-CoA + NADPH + H+ (R04753, EC 1.3.1.38). Catalysed by mitochondrial enoyl-[acyl-carrier protein] reductase / trans-2-enoyl-CoA reductase: 145740020.
17. Decanoyl-CoA + Acetyl-CoA => 3-Oxododecanoyl-CoA. Decanoyl-CoA + Acetyl-CoA <=> CoA + 3-Oxododecanoyl-CoA (R04742, EC 2.3.1.16). Catalysed by acetyl-CoA acyltransferase 2: yip2.
18. 3-Oxododecanoyl-CoA <=> (S)-3-Hydroxydodecanoyl-CoA. Reaction R04741.
19. (S)-3-Hydroxydodecanoyl-CoA <=> 2-trans-Dodecenoyl-CoA. Reaction R04170.
20. 2-trans-Dodecenoyl-CoA => Lauroyl-CoA. Lauroyl-CoA + NADP+ <=> 2-trans-Dodecenoyl-CoA + NADPH + H+ (R03856, EC 1.3.1.38). Catalysed by mitochondrial enoyl-[acyl-carrier protein] reductase / trans-2-enoyl-CoA reductase: 145740020.
21. Lauroyl-CoA + Acetyl-CoA => 3-Oxotetradecanoyl-CoA. Lauroyl-CoA + Acetyl-CoA <=> CoA + 3-Oxotetradecanoyl-CoA (R03858, EC 2.3.1.16). Catalysed by acetyl-CoA acyltransferase 2: yip2.
22. 3-Oxotetradecanoyl-CoA <=> (S)-3-Hydroxytetradecanoyl-CoA. Reaction R04739.
23. (S)-3-Hydroxytetradecanoyl-CoA <=> trans-Tetradec-2-enoyl-CoA. Reaction R04740.
24. trans-Tetradec-2-enoyl-CoA => Tetradecanoyl-CoA. Tetradecanoyl-CoA + NADP+ <=> trans-Tetradec-2-enoyl-CoA + NADPH + H+ (R03989, EC 1.3.1.38). Catalysed by mitochondrial enoyl-[acyl-carrier protein] reductase / trans-2-enoyl-CoA reductase: 145740020.
25. Tetradecanoyl-CoA + Acetyl-CoA => 3-Oxopalmitoyl-CoA. Tetradecanoyl-CoA + Acetyl-CoA <=> CoA + 3-Oxopalmitoyl-CoA (R03991, EC 2.3.1.16). Catalysed by acetyl-CoA acyltransferase 2: yip2.
26. 3-Oxopalmitoyl-CoA <=> (S)-3-Hydroxyhexadecanoyl-CoA. Reaction R04737.
27. (S)-3-Hydroxyhexadecanoyl-CoA <=> trans-Hexadec-2-enoyl-CoA. Reaction R04738.
28. trans-Hexadec-2-enoyl-CoA => Palmitoyl-CoA. Palmitoyl-CoA + NADP+ <=> trans-Hexadec-2-enoyl-CoA + NADPH + H+ (R01278, EC 1.3.1.38). Catalysed by mitochondrial enoyl-[acyl-carrier protein] reductase / trans-2-enoyl-CoA reductase: 145740020.

Further reactions
- Palmitoyl-CoA => Hexadecanoic acid. Palmitoyl-CoA + H2O <=> CoA + Hexadecanoic acid (R01274, EC 3.1.2.22). Catalysed by palmitoyl-protein thioesterase: Ppt2 (145733101).
